A KEGG organism pathway
Organism: Sardina pilchardus (sardine) (Eukaryotes > Animals > Fishes > other Teleostei)
Genes are placed on KEGG's reference pathway by orthology. The organism may not use every step.

Genes:
* pikfyve (134078403): 1-phosphatidylinositol-3-phosphate 5-kinase [K00921; EC 2.7.1.150]
* lipf (134070130): lysosomal acid lipase/cholesteryl ester hydrolase [K01052; EC 3.1.1.13]
* ppt1 (134072215): palmitoyl-protein thioesterase [K01074; EC 3.1.2.22]
* 134072909: palmitoyl-protein thioesterase [K01074; EC 3.1.2.22]
* ppt2a.2 (134082211): palmitoyl-protein thioesterase [K01074; EC 3.1.2.22]
* 134083344: palmitoyl-protein thioesterase [K01074; EC 3.1.2.22]
* nagpa (134082631): N-acetylglucosamine-1-phosphodiester alpha-N-acetylglucosaminidase [K01125; EC 3.1.4.45]
* galns (134095886): N-acetylgalactosamine-6-sulfatase [K01132; EC 3.1.6.4]
* arsa (134093830): arylsulfatase A [K01134; EC 3.1.6.8]
* arsb (134101043): arylsulfatase B [K01135; EC 3.1.6.12]
* ids (134068921): iduronate 2-sulfatase [K01136; EC 3.1.6.13]
* gnsa (134061943): N-acetylglucosamine-6-sulfatase [K01137; EC 3.1.6.14]
* gnsb (134100834): N-acetylglucosamine-6-sulfatase [K01137; EC 3.1.6.14]
* neu1 (134072155): sialidase-1 [K01186; EC 3.2.1.18]
* gla (134069098): alpha-galactosidase [K01189; EC 3.2.1.22]
* manba (134067351): beta-mannosidase [K01192; EC 3.2.1.25]
* gusb (134080026): beta-glucuronidase [K01195; EC 3.2.1.31]
* 134061723: hyaluronoglucosaminidase [K01197; EC 3.2.1.35]
* si:dkey-72l14.3 (134086954): hyaluronoglucosaminidase [K01197; EC 3.2.1.35]
* hyal3 (134087533): hyaluronoglucosaminidase [K01197; EC 3.2.1.35]
* hyal2b (134092473): hyaluronoglucosaminidase [K01197; EC 3.2.1.35]
* hyal2a (134092994): hyaluronoglucosaminidase [K01197; EC 3.2.1.35]
* hyal1 (134092995): hyaluronoglucosaminidase [K01197; EC 3.2.1.35]
* 134093425: hyaluronoglucosaminidase [K01197; EC 3.2.1.35]
* 134094028: hyaluronoglucosaminidase [K01197; EC 3.2.1.35]
* hyal6 (134094203): hyaluronoglucosaminidase [K01197; EC 3.2.1.35]
* 134094358: hyaluronoglucosaminidase [K01197; EC 3.2.1.35]
* hyal4 (134094633): hyaluronoglucosaminidase [K01197; EC 3.2.1.35]
* 134094648: hyaluronoglucosaminidase [K01197; EC 3.2.1.35]
* gba1 (134082399): glucosylceramidase [K01201; EC 3.2.1.45]
* galcb (134067818): galactosylceramidase [K01202; EC 3.2.1.46]
* 134098189: galactosylceramidase [K01202; EC 3.2.1.46]
* naglu (134070265): alpha-N-acetylglucosaminidase [K01205; EC 3.2.1.50]
* fuca2 (134067826): alpha-L-fucosidase [K01206; EC 3.2.1.51]
* 134072946: alpha-L-fucosidase [K01206; EC 3.2.1.51]
* idua (134088737): L-iduronidase [K01217; EC 3.2.1.76]
* ctsc (134100188): cathepsin C [K01275; EC 3.4.14.1]
* tpp1 (134067552): tripeptidyl-peptidase I [K01279; EC 3.4.14.9]
* ctsba (134067647): cathepsin B [K01363; EC 3.4.22.1]
* 134097316: cathepsin B [K01363; EC 3.4.22.1]
* 134067247: procathepsin L-like [K01365; EC 3.4.22.15]
* ctsh (134093411): cathepsin H [K01366; EC 3.4.22.16]
* 134096020: cathepsin H [K01366; EC 3.4.22.16]
* 134072753: cathepsin S [K01368; EC 3.4.22.27]
* ctss1 (134072754): cathepsin S [K01368; EC 3.4.22.27]
* ctss2.1 (134082843): cathepsin S [K01368; EC 3.4.22.27]
* lgmn (134067273): legumain [K01369; EC 3.4.22.34]
* ctsk (134082842): cathepsin K [K01371; EC 3.4.22.38]
* 134082845: cathepsin K [K01371; EC 3.4.22.38]
* ctsf (134095570): cathepsin F [K01373; EC 3.4.22.41]
* napsa (134076493): cathepsin D [K01379; EC 3.4.23.5]
* ctsd (134093752): cathepsin D [K01379; EC 3.4.23.5]
* nots (134071053): cathepsin E [K01382; EC 3.4.23.34]
* zgc:153169 (134064313): N4-(beta-N-acetylglucosaminyl)-L-asparaginase [K01444; EC 3.5.1.26]
* aga (134095458): N4-(beta-N-acetylglucosaminyl)-L-asparaginase [K01444; EC 3.5.1.26]
* sgsh (134095650): N-sulfoglucosamine sulfohydrolase [K01565; EC 3.10.1.1]
* atp6v1h (134064199): V-type H+-transporting ATPase subunit H [K02144]
* atp6v1ab (134065864): V-type H+-transporting ATPase subunit A [K02145; EC 7.1.2.2]
* atp6v0d1 (134095609): V-type H+-transporting ATPase subunit d [K02146]
* atp6v1b2a (134063706): V-type H+-transporting ATPase subunit B [K02147]
* atp6v1b2b (134101054): V-type H+-transporting ATPase subunit B [K02147]
* atp6v1c2 (134067643): V-type H+-transporting ATPase subunit C [K02148]
* atp6v1c1b (134072241): V-type H+-transporting ATPase subunit C [K02148]
* atp6v1c1a (134083277): V-type H+-transporting ATPase subunit C [K02148]
* atp6v1d (134098085): V-type H+-transporting ATPase subunit D [K02149]
* atp6v1e1b (134061972): V-type H+-transporting ATPase subunit E [K02150]
* atp6v1f (134061868): V-type H+-transporting ATPase subunit F [K02151]
* atp6v1g1 (134100941): V-type H+-transporting ATPase subunit G [K02152]
* 134080510: V-type H+-transporting ATPase subunit e [K02153]
* atp6v0e2 (134095506): V-type H+-transporting ATPase subunit e [K02153]
* atp6v0e1 (134095559): V-type H+-transporting ATPase subunit e [K02153]
* atp6v0a2a (134060424): V-type H+-transporting ATPase subunit a [K02154]
* si:ch73-173p19.2 (134065886): V-type H+-transporting ATPase subunit a [K02154]
* tcirg1a (134066045): V-type H+-transporting ATPase subunit a [K02154]
* atp6v0a1b (134070452): V-type H+-transporting ATPase subunit a [K02154]
* atp6v0a1a (134077418): V-type H+-transporting ATPase subunit a [K02154]
* atp6v0a2b (134089311): V-type H+-transporting ATPase subunit a [K02154]
* 134095412: V-type H+-transporting ATPase subunit a [K02154]
* atp6v0cb (134070439): V-type H+-transporting ATPase 16kDa proteolipid subunit [K02155]
* atp6v0ca (134076548): V-type H+-transporting ATPase 16kDa proteolipid subunit [K02155]
* atp6v0b (134074582): V-type H+-transporting ATPase 21kDa proteolipid subunit [K03661]
* atp6ap1b (134087423): V-type H+-transporting ATPase S1 subunit [K03662]
* atp6ap1a (134087489): V-type H+-transporting ATPase S1 subunit [K03662]
* lamtor3 (134067867): ragulator complex protein LAMTOR3 [K04370]
* clta (134060047): clathrin light chain A [K04644]
* cltb (134068473): clathrin light chain B [K04645]
* cltca (134080654): clathrin heavy chain [K04646]
* cltcl1 (134089124): clathrin heavy chain [K04646]
* cltcb (134099074): clathrin heavy chain [K04646]
* mcoln1b (134076707): mucolipin 1 [K04992]
* 134091152: mucolipin 1 [K04992]
* mcoln2 (134102125): mucolipin 2 [K04993]
* clcn7 (134077190): chloride channel 7 [K05016]
* tlr3 (134068005): (RefSeq) toll-like receptor 3 isoform X1 [K05401]
* tlr7 (134077817): toll-like receptor 7 [K05404]
* abca2 (134088604): ATP-binding cassette, subfamily A (ABC1), member 2 [K05642]
* abca5 (134070435): ATP-binding cassette, subfamily A (ABC1), member 5 [K05648]
* pla2g15 (134093958): lysophospholipase III [K06129; EC 3.1.1.5]
* cd68 (134059389): (RefSeq) uncharacterized protein cd68 isoform X1 [K06501]
* lamp1b (134078208): (RefSeq) lysosome-associated membrane glycoprotein 1b [K06528]
* cd164 (134097297): (RefSeq) sialomucin core protein 24 [K06546]
* lamp3 (134102241): (RefSeq) lysosome-associated membrane glycoprotein 2 isoform X1 [K06562]
* igf2r (134097363): (RefSeq) cation-independent mannose-6-phosphate receptor [K06564]
* mtor (134087881): (RefSeq) serine/threonine-protein kinase mTOR isoform X1 [K07203; EC 2.7.11.1]
* rptor (134092553): regulatory associated protein of mTOR [K07204]
* rab7b (134088572): Ras-related protein Rab-7A [K07897; EC 3.6.5.2]
* rab7a (134092827): Ras-related protein Rab-7A [K07897; EC 3.6.5.2]
* si:dkey-13a21.4 (134092897): Ras-related protein Rab-7A [K07897; EC 3.6.5.2]
* zgc:100918 (134100658): Ras-related protein Rab-7A [K07897; EC 3.6.5.2]
* arl8a (134092957): ADP-ribosylation factor-like protein 8 [K07955]
* arl8ba (134093014): ADP-ribosylation factor-like protein 8 [K07955]
* slc2a6 (134088367): MFS transporter, SP family, solute carrier family 2 (facilitated glucose transporter), member 6 [K08144]
* gnptab (134062109): UDP-N-acetylglucosamine-lysosomal-enzyme [K08239; EC 2.7.8.17]
* mlst8 (134069886): target of rapamycin complex subunit LST8 [K08266]
* bloc1s4 (134073050): biogenesis of lysosome-related organelles complex 1 subunit 4 [K08366]
* stx17 (134083300): syntaxin 17 [K08491]
* snap29 (134089128): synaptosomal-associated protein 29 [K08509]
* vamp8 (134088927): vesicle-associated membrane protein 8 [K08512]
* vamp7 (134068806): vesicle-associated membrane protein 7 [K08515]
* si:ch73-234b20.5 (134100314): vesicle-associated membrane protein 7 [K08515]
* 134067167: cathepsin X [K08568; EC 3.4.18.1]
* ctsz (134092388): cathepsin X [K08568; EC 3.4.18.1]
* tfe3a (134087705): transcription factor E3 [K09105]
* tfe3b (134092902): transcription factor E3 [K09105]
* 134088147: microphthalmia-associated transcription factor [K09455]
* mitfa (134092717): microphthalmia-associated transcription factor [K09455]
* gnptg (134070639): N-acetylglucosamine-1-phosphate transferase, gamma subunit [K10087]
* m6pr (134083065): cation-dependent mannose-6-phosphate receptor [K10089]
* tlr9 (134087870): (RefSeq) toll-like receptor 9 [K10161]
* 134078587: toll-like receptor 8 isoform X1 [K10170]
* tlr8b (134100477): (RefSeq) toll-like receptor 8b [K10170]
* si:dkey-192p21.6 (134064395): heparan-alpha-glucosaminide N-acetyltransferase [K10532; EC 2.3.1.78]
* hgsnat (134064821): heparan-alpha-glucosaminide N-acetyltransferase [K10532; EC 2.3.1.78]
* telo2 (134070188): telomere length regulation protein [K11137]
* ap2a1 (134076896): AP-2 complex subunit alpha [K11824]
* 134095258: AP-2 complex subunit alpha [K11824]
* ap2b1 (134079963): AP-2 complex subunit beta-1 [K11825]
* 134069216: AP-2 complex subunit mu-1 [K11826]
* ap2m1b (134099868): AP-2 complex subunit mu-1 [K11826]
* ap2s1 (134100186): AP-2 complex subunit sigma-1 [K11827]
* slc17a5 (134063906): MFS transporter, ACS family, solute carrier family 17 (sodium-dependent inorganic phosphate cotransporter), member 5 [K12301]
* si:ch1073-513e17.1 (134072558): MFS transporter, ACS family, solute carrier family 17 (sodium-dependent inorganic phosphate cotransporter), member 5 [K12301]
* entpd4 (134088559): ectonucleoside triphosphate diphosphohydrolase 4 [K12305; EC 3.6.1.6]
* mfsd8l2 (134058316): MFS transporter, DHA1 family, ceroid-lipofuscinosis neuronal protein 7 [K12307]
* mfsd8 (134059374): MFS transporter, DHA1 family, ceroid-lipofuscinosis neuronal protein 7 [K12307]
* mfsd8l1 (134102350): MFS transporter, DHA1 family, ceroid-lipofuscinosis neuronal protein 7 [K12307]
* glb1 (134062048): beta-galactosidase [K12309; EC 3.2.1.23]
* ctbs (134102519): di-N-acetylchitobiase [K12310; EC 3.2.1.-]
* man2b1 (134090398): lysosomal alpha-mannosidase [K12311; EC 3.2.1.24]
* gaa (134076866): lysosomal alpha-glucosidase [K12316; EC 3.2.1.20]
* gaa2 (134080655): lysosomal alpha-glucosidase [K12316; EC 3.2.1.20]
* smpd1 (134080245): sphingomyelin phosphodiesterase [K12350; EC 3.1.4.12]
* 134093490: ceroid-lipofuscinosis neuronal protein 6 [K12359]
* cln6a (134095468): ceroid-lipofuscinosis neuronal protein 6 [K12359]
* cln8 (134067856): ceroid-lipofuscinosis neuronal protein 8 [K12360]
* hexa (134093766): hexosaminidase [K12373; EC 3.2.1.52]
* hexb (134101317): hexosaminidase [K12373; EC 3.2.1.52]
* sftpba (134060030): saposin [K12382]
* psap (134064109): saposin [K12382]
* sftpbb (134089228): saposin [K12382]
* gm2a (134069021): ganglioside GM2 activator [K12383]
* scarb2a (134089318): lysosome membrane protein 2 [K12384]
* 134100805: lysosome membrane protein 2 [K12384]
* scarb2c (134100806): lysosome membrane protein 2 [K12384]
* ctns (134102567): cystinosin [K12386]
* 134073028: lysosomal-associated transmembrane protein [K12387]
* 134083285: lysosomal-associated transmembrane protein [K12387]
* laptm4a (134097360): lysosomal-associated transmembrane protein [K12387]
* si:dkey-159a18.1 (134062486): sortilin [K12388]
* sort1b (134087156): sortilin [K12388]
* cln3 (134070365): battenin [K12389]
* cln5 (134078069): ceroid-lipofuscinosis neuronal protein 5 [K12390]
* ap1g2 (134067364): AP-1 complex subunit gamma-1 [K12391]
* ap1g1 (134095218): AP-1 complex subunit gamma-1 [K12391]
* ap1b1 (134089309): AP-1 complex subunit beta-1 [K12392]
* ap1m1 (134067048): AP-1 complex subunit mu [K12393]
* ap1m2 (134093633): AP-1 complex subunit mu [K12393]
* ap1m3 (134101834): AP-1 complex subunit mu [K12393]
* ap1s1 (134060168): AP-1 complex subunit sigma 1/2 [K12394]
* ap1s2 (134070765): AP-1 complex subunit sigma 1/2 [K12394]
* 134102574: AP-1 complex subunit sigma 1/2 [K12394]
* ap1s3b (134062876): AP-1 complex subunit sigma-3 [K12395]
* ap3d1 (134101581): AP-3 complex subunit delta [K12396]
* 134094585: AP-3 complex subunit beta [K12397]
* ap3b1a (134101047): AP-3 complex subunit beta [K12397]
* 134089294: AP-3 complex subunit sigma [K12399]
* ap3s2 (134094582): AP-3 complex subunit sigma [K12399]
* ap4e1 (134094524): AP-4 complex subunit epsilon-1 [K12400]
* ap4b1 (134087799): AP-4 complex subunit beta-1 [K12401]
* ap4m1 (134080465): AP-4 complex subunit mu-1 [K12402]
* ap4s1 (134067206): AP-4 complex subunit sigma-1 [K12403]
* gga3b (134076923): ADP-ribosylation factor-binding protein GGA [K12404]
* 134088303: ADP-ribosylation factor-binding protein GGA [K12404]
* gga1 (134093530): ADP-ribosylation factor-binding protein GGA [K12404]
* gga3a (134094307): ADP-ribosylation factor-binding protein GGA [K12404]
* si:ch211-122f10.4 (134069292): cathepsin A (carboxypeptidase C) [K13289; EC 3.4.16.5]
* ctsa (134093028): cathepsin A (carboxypeptidase C) [K13289; EC 3.4.16.5]
* 134093811: cathepsin A (carboxypeptidase C) [K13289; EC 3.4.16.5]
* 134067354: Niemann-Pick C2 protein [K13443]
* slc36a1 (134069126): solute carrier family 36 (proton-coupled amino acid transporter) [K14209]
* slc36a4 (134100215): solute carrier family 36 (proton-coupled amino acid transporter) [K14209]
* acp5b (134066334): tartrate-resistant acid phosphatase type 5 [K14379; EC 3.1.3.2]
* acp5a (134094643): tartrate-resistant acid phosphatase type 5 [K14379; EC 3.1.3.2]
* acp2 (134095633): lysosomal acid phosphatase [K14410; EC 3.1.3.2]
* slc15a4 (134088634): solute carrier family 15 (peptide/histidine transporter), member 3/4 [K14638]
* slc38a9 (134101041): solute carrier family 38 (sodium-coupled neutral amino acid transporter), member 9 [K14995]
* 134059393: solute carrier family 29 (equilibrative nucleoside transporter), member 1/2/3 [K15014]
* slc29a1a (134063747): solute carrier family 29 (equilibrative nucleoside transporter), member 1/2/3 [K15014]
* slc29a3 (134064111): solute carrier family 29 (equilibrative nucleoside transporter), member 1/2/3 [K15014]
* 134087643: solute carrier family 29 (equilibrative nucleoside transporter), member 1/2/3 [K15014]
* akt1s1 (134076613): proline-rich AKT1 substrate 1 [K16184]
* rraga (134068876): Ras-related GTP-binding protein A/B [K16185]
* rragd (134067679): Ras-related GTP-binding protein C/D [K16186]
* 134072844: Ras-related GTP-binding protein C/D [K16186]
* rragca (134083161): Ras-related GTP-binding protein C/D [K16186]
* bloc1s2 (134102227): biogenesis of lysosome-related organelles complex 1 subunit 2 [K16750]
* tpcn1 (134080739): two pore calcium channel protein 1 [K16896]
* vps26a (134063800): vacuolar protein sorting-associated protein 26A/B [K18466]
* vps26b (134066607): vacuolar protein sorting-associated protein 26A/B [K18466]
* vps29 (134100557): vacuolar protein sorting-associated protein 29 [K18467]
* vps35 (134096263): vacuolar protein sorting-associated protein 35 [K18468]
* ap5b1 (134093073): AP-5 complex subunit beta-1 [K19022]
* ap5z1 (134076366): AP-5 complex subunit zeta-1 [K19025]
* spg11 (134093526): spatacsin [K19026]
* zfyve26 (134067309): zinc finger FYVE domain-containing protein 26 [K19027]
* litaf (134077401): lipopolysaccharide-induced tumor necrosis factor-alpha factor [K19363]
* 134099821: lipopolysaccharide-induced tumor necrosis factor-alpha factor [K19363]
* vps13a (134089212): vacuolar protein sorting-associated protein 13A/C [K19525]
* vps13c (134095830): vacuolar protein sorting-associated protein 13A/C [K19525]
* snapin (134072919): SNARE-associated protein Snapin [K20002]
* 134073134: oxysterol-binding protein-related protein 1/2 [K20174]
* osbpl2a (134087082): oxysterol-binding protein-related protein 1/2 [K20174]
* osbpl2b (134087959): oxysterol-binding protein-related protein 1/2 [K20174]
* osbpl1a (134101871): oxysterol-binding protein-related protein 1/2 [K20174]
* vps11 (134080327): vacuolar protein sorting-associated protein 11 [K20179]
* vps16 (134070860): vacuolar protein sorting-associated protein 16 [K20180]
* vps18 (134097781): vacuolar protein sorting-associated protein 18 [K20181]
* vps33a (134060173): vacuolar protein sorting-associated protein 33A [K20182]
* vps39 (134067152): Vam6/Vps39-like protein vacuolar protein sorting-associated protein 39 [K20183]
* vps41 (134066476): vacuolar protein sorting-associated protein 41 [K20184]
* bloc1s1 (134092455): biogenesis of lysosome-related organelles complex 1 subunit 1 [K20185]
* bloc1s6 (134095226): biogenesis of lysosome-related organelles complex 1 subunit 6 [K20188]
* dtnbp1b (134072775): dysbindin [K20189]
* dtnbp1a (134082765): dysbindin [K20189]
* 134087907: dysbindin-like [K20189]
* si:ch211-253b8.5 (134092276): dysbindin [K20189]
* lamtor1 (134099767): ragulator complex protein LAMTOR1 [K20397]
* lamtor2 (134082820): ragulator complex protein LAMTOR2 [K20398]
* lamtor4 (134061869): ragulator complex protein LAMTOR4 [K20399]
* deptor (134076447): DEP domain-containing mTOR-interacting protein [K20402]
* si:dkeyp-97e7.9 (134092893): DEP domain-containing mTOR-interacting protein [K20402]
* tti1 (134087499): TELO2-interacting protein 1 [K20403]
* osbp (134061958): oxysterol-binding protein 1 [K20456]
* osbpl7 (134070727): oxysterol-binding protein-related protein 3/6/7 [K20463]
* osbpl3a (134072261): oxysterol-binding protein-related protein 3/6/7 [K20463]
* 134077285: oxysterol-binding protein-related protein 3/6/7 [K20463]
* osbpl6 (134078162): oxysterol-binding protein-related protein 3/6/7 [K20463]
* osbpl3b (134081980): oxysterol-binding protein-related protein 3/6/7 [K20463]
* osbpl5 (134093681): oxysterol-binding protein-related protein 5 [K20464]
* 134095181: oxysterol-binding protein-related protein 5 [K20464]
* kxd1 (134094120): KxDL motif-containing protein 1 [K20818]
* borcs5 (134094178): BLOC-1 related complex subunit 5 [K20819]
* borcs6 (134087055): BLOC-1 related complex subunit 6 [K20820]
* borcs7 (134063691): BLOC-1 related complex subunit 7 [K20821]
* borcs8 (134101788): BLOC-1 related complex subunit 8 [K20822]
* slc11a2 (134092550): natural resistance-associated macrophage protein 2 [K21398]
* fig4a (134097329): phosphatidylinositol 3,5-bisphosphate 5-phosphatase [K22913; EC 3.1.3.-]
* plekhm1 (134069735): pleckstrin homology domain-containing family M member 1 [K23282]
* ostm1 (134098047): osteopetrosis-associated transmembrane protein 1 (chloride channel 7 beta subunit) [K23863]
* dmxl1 (134089290): rabconnectin-3a [K24155]
* dmxl2 (134095202): rabconnectin-3a [K24155]
* rogdi (134077233): protein rogdi [K24628]
* 134100599: rabconnectin-3b [K24738]
* tmem175 (134088968): TMEM175 potassium channel family protein [K24915]
* si:ch211-15d5.11 (134068119): nuclear receptor coactivator 7 [K25442]
* ncoa7b (134097792): nuclear receptor coactivator 7 [K25442]
* gpr155b (134070877): lysosomal cholesterol signaling protein [K28455]
* gpr155a (134078141): lysosomal cholesterol signaling protein [K28455]

The pathway described above: Lysosome - Sardina pilchardus (sardine)
KEGG pathway spil04142
Class: Cellular Processes > Transport and catabolism
